AMP biosynthesis via salvage pathway in Limosilactobacillus coleohominis 101-4-CHN

Class: Purine metabolism. Proteins placed by automatic annotation (unreviewed entries).

Sub-pathway: AMP from ADP
Step 1 of 1: adenylate kinase (EC 2.7.4.3). Genes: adk (HMPREF0501_00827, C7XVT3)
  AMP + ATP = 2 ADP [RHEA:12973]

Sub-pathway: AMP from adenine
Step 1 of 1: adenine phosphoribosyltransferase (EC 2.4.2.7). Genes: apt (HMPREF0501_00073, C7XTQ7)
  AMP + diphosphate = 5-phospho-alpha-D-ribose 1-diphosphate + adenine [RHEA:16609]
